A KEGG organism pathway
Organism: Archaeon GW2011_AR20 (Prokaryotes > Archaea > unclassified Archaea)
The steps and any description are KEGG's general ones. This genome's genes are matched to them by orthology.
Only part of this genome's gene assignments is listed here.

Genes:
QT11_C0001G0874: Lipoprotein signal peptidase [K03101; EC 3.4.23.36]
QT11_C0001G0284: SRP54-type protein, GTPase protein [K03106; EC 3.6.5.4]
QT11_C0001G0282: Signal recognition particle GTPase [K03110]
QT11_C0001G0466: hypothetical protein [K13280; EC 3.4.21.89]

The pathway described above: Protein export - Archaeon GW2011_AR20
KEGG pathway arg03060
Class: Genetic Information Processing > Folding, sorting and degradation

The protein export is the active transport of proteins from the cytoplasm to the exterior of the cell, or to the periplasmic compartment in Gram-negative bacteria. The sec dependent pathway is the general protein export system that transports newly synthesized proteins into or across the cell membrane. The translocation channel is formed from a conserved trimeric membrane protein complex, called the Sec61/SecY complex. The twin-arginine translocation (Tat) pathway is another protein transport system that transports folded proteins in bacteria, archaea, and chloroplasts. Many Tat systems comprise three functionally different membrane proteins, TatA, TatB, and TatC, but TatA and TatE seem to have overlapping functions, with TatA having by far the more important role.
